TRNA-queuosine biosynthesis in Desulfotignum phosphitoxidans DSM 13687

Class: tRNA modification. Proteins placed by automatic annotation (unreviewed entries).

Member: tRNA-guanosine(34) preQ1 transglycosylase (EC 2.4.2.29). Genes: tgt (Dpo_7c01450, S0FZQ8)
  7-aminomethyl-7-carbaguanine + guanosine(34) in tRNA = 7-aminomethyl-7-carbaguanosine(34) in tRNA + guanine [RHEA:24104]
Member: S-adenosylmethionine:tRNA ribosyltransferase-isomerase (EC 2.4.99.17). Genes: queA (Dpo_7c01440, S0FUB4)
  7-aminomethyl-7-carbaguanosine(34) in tRNA + S-adenosyl-L-methionine = epoxyqueuosine(34) in tRNA + adenine + L-methionine + 2 H(+) [RHEA:32155]
Member: epoxyqueuosine reductase (EC 1.17.99.6). Genes: queH (Dpo_5c02650, S0G1J1)
  epoxyqueuosine(34) in tRNA + AH2 = queuosine(34) in tRNA + A + H2O [RHEA:32159]
Other members. Genes: queF (Dpo_15c00340, S0FQT8)
